Urate degradation in Marinomonas mediterranea MMB-1

Class: Purine metabolism. Proteins placed by automatic annotation (unreviewed entries).

Sub-pathway: (S)-allantoin from urate
Step 3 of 3: 2-oxo-4-hydroxy-4-carboxy-5-ureidoimidazoline decarboxylase (EC 4.1.1.97). Genes: Marme_3804 (F2JXL6)
  5-hydroxy-2-oxo-4-ureido-2,5-dihydro-1H-imidazole-5-carboxylate + H(+) = (S)-allantoin + CO2 [RHEA:26301]
